Organism: Buttiauxella brennerae ATCC 51605. Proteins placed by automatic annotation (unreviewed entries).

Sub-pathway: GDP-L-fucose from GDP-alpha-D-mannose
Step 2 of 2: GDP-L-fucose synthase (EC 1.1.1.271). Genes: fcl (M975_2317, A0A1B7INY0)
  GDP-beta-L-fucose + NADP(+) = GDP-4-dehydro-alpha-D-rhamnose + NADPH + H(+) [RHEA:18885]

Pathway: GDP-L-fucose biosynthesis via de novo pathway (nucleotide-sugar biosynthesis) in Buttiauxella brennerae ATCC 51605.
